Organism: Hydrocarboniphaga effusa AP103. Proteins placed by automatic annotation (unreviewed entries).

Sub-pathway: L-seryl-tRNA(Sec) from L-serine and tRNA(Sec)
Step 1 of 1: serine--tRNA ligase (EC 6.1.1.11). Genes: serS (WQQ_31810, I7ZCK6)
  tRNA(Ser) + L-serine + ATP = L-seryl-tRNA(Ser) + AMP + diphosphate + H(+) [RHEA:12292]
  tRNA(Sec) + L-serine + ATP = L-seryl-tRNA(Sec) + AMP + diphosphate + H(+) [RHEA:42580]

Pathway: selenocysteinyl-tRNA(Sec) biosynthesis (aminoacyl-trna biosynthesis) in Hydrocarboniphaga effusa AP103.
